Organism: Labilibaculum manganireducens. Proteins placed by automatic annotation (unreviewed entries).

Sub-pathway: AMP from IMP
Step 1 of 2: adenylosuccinate synthase (EC 6.3.4.4). Genes: purA (BZG01_12030, A0A2N3I755)
  IMP + L-aspartate + GTP = N(6)-(1,2-dicarboxyethyl)-AMP + GDP + phosphate + 2 H(+) [RHEA:15753]
Step 2 of 2: adenylosuccinate lyase (EC 4.3.2.2). Genes: BZG01_07970 (A0A2N3IAH6)
  (2S)-2-[5-amino-1-(5-phospho-beta-D-ribosyl)imidazole-4-carboxamido]succinate = 5-amino-1-(5-phospho-beta-D-ribosyl)imidazole-4-carboxamide + fumarate [RHEA:23920]
  N(6)-(1,2-dicarboxyethyl)-AMP = fumarate + AMP [RHEA:16853]

Pathway: AMP biosynthesis via de novo pathway (purine metabolism) in Labilibaculum manganireducens.
